Regulon: GSMUA_Achr3G31070_001 targets
Species: Musa acuminata
Database: PlantRegMap
Method: promoter scan with the factor's binding motif, no further support

Genes with the motif in their promoter (1043):
GSMUA_Achr5G20700_001, GSMUA_Achr5G10320_001, GSMUA_Achr8G31670_001, GSMUA_Achr2G06970_001, GSMUA_Achr9G19950_001, GSMUA_Achr2G07990_001, GSMUA_Achr11G18840_001, GSMUA_Achr1G18260_001, GSMUA_Achr8G25400_001, GSMUA_Achr8G12110_001, GSMUA_Achr3G30200_001, GSMUA_Achr7G23820_001, GSMUA_Achr2G11380_001, GSMUA_Achr9G04010_001, GSMUA_Achr7G27650_001, GSMUA_AchrUn_randomG15650_001, GSMUA_Achr4G14890_001, GSMUA_Achr6G03450_001, GSMUA_Achr4G01010_001, GSMUA_Achr10G22860_001, GSMUA_Achr6G05670_001, GSMUA_Achr3G13060_001, GSMUA_Achr9G30830_001, GSMUA_Achr3G00730_001, GSMUA_Achr4G08010_001,
GSMUA_Achr6G13850_001, GSMUA_Achr2G02110_001, GSMUA_Achr6G02410_001, GSMUA_AchrUn_randomG06650_001, GSMUA_Achr2G19460_001, GSMUA_Achr7G20050_001, GSMUA_Achr3G22190_001, GSMUA_Achr6G22460_001, GSMUA_Achr8G26540_001, GSMUA_Achr3G00260_001, GSMUA_Achr10G22640_001, GSMUA_Achr9G01500_001, GSMUA_Achr3G19990_001, GSMUA_Achr4G32750_001, GSMUA_Achr11G20780_001, GSMUA_Achr10G27320_001, GSMUA_Achr7G13990_001, GSMUA_Achr5G07700_001, GSMUA_Achr2G10940_001, GSMUA_Achr9G25360_001, GSMUA_Achr1G22030_001, GSMUA_Achr10G04750_001, GSMUA_Achr5G03380_001, GSMUA_Achr3G17070_001, GSMUA_Achr6G14720_001,
GSMUA_Achr3G21270_001, GSMUA_Achr9G22980_001, GSMUA_Achr6G25180_001, GSMUA_Achr3G28170_001, GSMUA_Achr4G15840_001, GSMUA_Achr6G13010_001, GSMUA_Achr3G22840_001, GSMUA_Achr3G25130_001, GSMUA_AchrUn_randomG16350_001, GSMUA_Achr1G04370_001, GSMUA_Achr1G12770_001, GSMUA_Achr2G06310_001, GSMUA_Achr11G09560_001, GSMUA_Achr8G06000_001, GSMUA_Achr11G19910_001, GSMUA_Achr3G25850_001, GSMUA_Achr2G22810_001, GSMUA_Achr8G06840_001, GSMUA_Achr3G04840_001, GSMUA_Achr5G27220_001, GSMUA_Achr3G25140_001, GSMUA_Achr8G02980_001, GSMUA_Achr7G01750_001, GSMUA_Achr2G20660_001, GSMUA_Achr9G15540_001,
GSMUA_Achr2G11000_001, GSMUA_Achr7G02280_001, GSMUA_AchrUn_randomG01360_001, GSMUA_Achr1G26760_001, GSMUA_Achr4G24340_001, GSMUA_Achr11G19270_001, GSMUA_Achr7G03760_001, GSMUA_Achr5G11960_001, GSMUA_Achr6G11290_001, GSMUA_Achr4G27130_001, GSMUA_Achr6G02820_001, GSMUA_Achr4G13830_001, GSMUA_Achr2G01800_001, GSMUA_Achr1G12930_001, GSMUA_Achr10G04960_001, GSMUA_Achr10G31500_001, GSMUA_Achr5G12980_001, GSMUA_Achr3G07030_001, GSMUA_Achr11G21020_001, GSMUA_Achr8G06290_001, GSMUA_Achr8G27200_001, GSMUA_Achr10G29550_001, GSMUA_Achr3G11700_001, GSMUA_Achr5G27270_001, GSMUA_Achr4G28420_001,
GSMUA_Achr5G18830_001, GSMUA_AchrUn_randomG21920_001, GSMUA_Achr9G22600_001, GSMUA_Achr11G18870_001, GSMUA_Achr4G08530_001, GSMUA_Achr4G20480_001, GSMUA_Achr2G19500_001, GSMUA_Achr7G25610_001, GSMUA_Achr1G23830_001, GSMUA_Achr5G10460_001, GSMUA_Achr11G21390_001, GSMUA_Achr8G19860_001, GSMUA_Achr8G30850_001, GSMUA_Achr7G11940_001, GSMUA_Achr6G22630_001, GSMUA_Achr5G20080_001, GSMUA_Achr4G14000_001, GSMUA_Achr10G17240_001, GSMUA_AchrUn_randomG13800_001, GSMUA_AchrUn_randomG20170_001, GSMUA_Achr3G22360_001, GSMUA_Achr4G24200_001, GSMUA_Achr8G29250_001, GSMUA_Achr5G18090_001, GSMUA_Achr5G04240_001,
GSMUA_Achr11G06700_001, GSMUA_Achr2G19620_001, GSMUA_Achr5G07200_001, GSMUA_Achr10G24020_001, GSMUA_Achr11G05670_001, GSMUA_Achr3G04860_001, GSMUA_Achr7G07550_001, GSMUA_Achr10G01000_001, GSMUA_Achr9G20610_001, GSMUA_Achr9G29150_001, GSMUA_Achr11G21230_001, GSMUA_Achr2G21850_001, GSMUA_Achr11G05040_001, GSMUA_Achr5G05510_001, GSMUA_Achr6G11660_001, GSMUA_Achr5G29520_001, GSMUA_Achr8G05930_001, GSMUA_Achr9G16610_001, GSMUA_Achr1G09290_001, GSMUA_Achr3G15790_001, GSMUA_Achr9G07990_001, GSMUA_Achr8G18480_001, GSMUA_AchrUn_randomG18640_001, GSMUA_Achr5G08910_001, GSMUA_Achr8G04862_001,
GSMUA_Achr1G18810_001, GSMUA_Achr6G05830_001, GSMUA_Achr6G03320_001, GSMUA_AchrUn_randomG04290_001, GSMUA_Achr3G19340_001, GSMUA_Achr11G17610_001, GSMUA_Achr8G01800_001, GSMUA_Achr11G14920_001, GSMUA_Achr4G26280_001, GSMUA_Achr11G21950_001, GSMUA_Achr8G14590_001, GSMUA_Achr1G05530_001, GSMUA_Achr11G08190_001, GSMUA_Achr8G00870_001, GSMUA_Achr1G21220_001, GSMUA_Achr1G23560_001, GSMUA_Achr4G10430_001, GSMUA_Achr5G02060_001, GSMUA_Achr2G06340_001, GSMUA_Achr4G16640_001, GSMUA_Achr3G26570_001, GSMUA_Achr5G25840_001, GSMUA_Achr9G00790_001, GSMUA_Achr6G36270_001, GSMUA_Achr4G24250_001,
GSMUA_Achr1G01990_001, GSMUA_Achr8G06810_001, GSMUA_Achr3G20300_001, GSMUA_AchrUn_randomG01130_001, GSMUA_Achr3G30900_001, GSMUA_Achr8G02710_001, GSMUA_Achr7G22230_001, GSMUA_Achr8G08310_001, GSMUA_Achr5G02720_001, GSMUA_Achr5G21580_001, GSMUA_Achr1G04830_001, GSMUA_Achr6G31720_001, GSMUA_Achr4G20410_001, GSMUA_Achr1G02940_001, GSMUA_Achr10G26630_001, GSMUA_Achr6G12780_001, GSMUA_Achr3G09650_001, GSMUA_Achr2G00720_001, GSMUA_Achr1G08680_001, GSMUA_Achr9G22580_001, GSMUA_Achr10G26490_001, GSMUA_AchrUn_randomG24780_001, GSMUA_Achr5G22120_001, GSMUA_Achr11G03300_001, GSMUA_Achr8G02060_001,
GSMUA_Achr10G10700_001, GSMUA_Achr11G18860_001, GSMUA_Achr6G26550_001, GSMUA_Achr4G00030_001, GSMUA_Achr2G22900_001, GSMUA_Achr2G14970_001, GSMUA_Achr8G02970_001, GSMUA_Achr7G11270_001, GSMUA_Achr3G17980_001, GSMUA_Achr8G33630_001, GSMUA_Achr11G23510_001, GSMUA_Achr8G06030_001, GSMUA_Achr5G27870_001, GSMUA_Achr10G31130_001, GSMUA_AchrUn_randomG24890_001, GSMUA_Achr9G11080_001, GSMUA_Achr6G34250_001, GSMUA_Achr7G03330_001, GSMUA_Achr9G09440_001, GSMUA_Achr8G02250_001, GSMUA_Achr3G16160_001, GSMUA_Achr11G15530_001, GSMUA_Achr10G28240_001, GSMUA_Achr6G06350_001, GSMUA_Achr6G21810_001,
GSMUA_Achr3G06540_001, GSMUA_Achr10G09580_001, GSMUA_Achr2G22940_001, GSMUA_Achr7G12460_001, GSMUA_Achr6G21580_001, GSMUA_Achr5G25430_001, GSMUA_Achr11G16640_001, GSMUA_Achr6G19110_001, GSMUA_Achr11G06340_001, GSMUA_Achr8G20160_001, GSMUA_Achr7G26730_001, GSMUA_Achr9G01060_001, GSMUA_Achr4G10040_001, GSMUA_Achr4G00660_001, GSMUA_Achr7G21090_001, GSMUA_Achr3G07780_001, GSMUA_Achr6G29470_001, GSMUA_Achr7G13090_001, GSMUA_Achr11G12810_001, GSMUA_Achr5G17350_001, GSMUA_Achr2G04100_001, GSMUA_Achr2G20000_001, GSMUA_Achr8G29730_001, GSMUA_Achr5G27190_001, GSMUA_AchrUn_randomG23370_001,
GSMUA_Achr1G18880_001, GSMUA_Achr8G01700_001, GSMUA_Achr7G27560_001, GSMUA_Achr5G09220_001, GSMUA_Achr10G13572_001, GSMUA_Achr2G21580_001, GSMUA_Achr4G12020_001, GSMUA_Achr2G23220_001, GSMUA_Achr5G26252_001, GSMUA_Achr6G04310_001, GSMUA_Achr10G03210_001, GSMUA_Achr11G18790_001, GSMUA_AchrUn_randomG03510_001, GSMUA_Achr3G26170_001, GSMUA_Achr7G20490_001, GSMUA_Achr4G25560_001, GSMUA_Achr6G14900_001, GSMUA_Achr1G20150_001, GSMUA_Achr5G23040_001, GSMUA_Achr11G21330_001, GSMUA_Achr1G21580_001, GSMUA_Achr7G26890_001, GSMUA_Achr9G25310_001, GSMUA_Achr8G29260_001, GSMUA_Achr11G20570_001,
GSMUA_Achr1G26550_001, GSMUA_Achr9G00390_001, GSMUA_Achr2G14870_001, GSMUA_Achr7G07130_001, GSMUA_Achr7G24860_001, GSMUA_Achr3G13590_001, GSMUA_AchrUn_randomG22360_001, GSMUA_Achr9G02840_001, GSMUA_Achr11G05030_001, GSMUA_Achr1G26150_001, GSMUA_Achr9G25660_001, GSMUA_Achr1G05190_001, GSMUA_Achr10G16950_001, GSMUA_Achr1G06933_001, GSMUA_Achr8G24800_001, GSMUA_Achr10G24870_001, GSMUA_Achr6G23810_001, GSMUA_Achr3G29300_001, GSMUA_Achr5G15700_001, GSMUA_Achr4G13860_001, GSMUA_Achr2G06210_001, GSMUA_Achr6G22340_001, GSMUA_Achr6G28420_001, GSMUA_AchrUn_randomG10210_001, GSMUA_Achr8G30470_001,
GSMUA_Achr8G05370_001, GSMUA_Achr2G23200_001, GSMUA_Achr7G17410_001, GSMUA_Achr9G14380_001, GSMUA_Achr4G13370_001, GSMUA_Achr1G10860_001, GSMUA_Achr2G19150_001, GSMUA_Achr11G01620_001, GSMUA_Achr6G14010_001, GSMUA_Achr5G05100_001, GSMUA_Achr2G19080_001, GSMUA_Achr7G21050_001, GSMUA_Achr10G19320_001, GSMUA_AchrUn_randomG14950_001, GSMUA_Achr4G31970_001, GSMUA_Achr8G21360_001, GSMUA_Achr3G08080_001, GSMUA_Achr1G08400_001, GSMUA_Achr7G22640_001, GSMUA_Achr5G05240_001, GSMUA_Achr1G14530_001, GSMUA_Achr1G27860_001, GSMUA_Achr10G01010_001, GSMUA_Achr7G04720_001, GSMUA_Achr2G14600_001,
GSMUA_Achr2G17140_001, GSMUA_AchrUn_randomG10410_001, GSMUA_Achr8G19770_001, GSMUA_Achr10G07690_001, GSMUA_Achr4G31730_001, GSMUA_Achr2G22600_001, GSMUA_Achr9G11020_001, GSMUA_AchrUn_randomG11580_001, GSMUA_Achr5G02900_001, GSMUA_Achr8G25040_001, GSMUA_Achr6G13890_001, GSMUA_Achr10G22690_001, GSMUA_Achr3G31730_001, GSMUA_Achr5G21270_001, GSMUA_Achr3G11390_001, GSMUA_Achr9G15690_001, GSMUA_Achr9G03960_001, GSMUA_Achr5G04410_001, GSMUA_Achr1G15790_001, GSMUA_Achr11G00370_001, GSMUA_Achr8G02620_001, GSMUA_AchrUn_randomG22470_001, GSMUA_Achr6G25610_001, GSMUA_Achr4G04710_001, GSMUA_Achr10G00080_001,
GSMUA_Achr4G29160_001, GSMUA_AchrUn_randomG23620_001, GSMUA_Achr5G04470_001, GSMUA_Achr6G03580_001, GSMUA_Achr11G04952_001, GSMUA_Achr7G09980_001, GSMUA_Achr5G04430_001, GSMUA_Achr2G15420_001, GSMUA_AchrUn_randomG19480_001, GSMUA_Achr8G12690_001, GSMUA_Achr6G05890_001, GSMUA_Achr7G21440_001, GSMUA_Achr4G29690_001, GSMUA_Achr4G10940_001, GSMUA_Achr4G02090_001, GSMUA_Achr10G12150_001, GSMUA_Achr6G01280_001, GSMUA_Achr11G09130_001, GSMUA_Achr8G06180_001, GSMUA_Achr9G04850_001, GSMUA_Achr6G26540_001, GSMUA_Achr11G18280_001, GSMUA_Achr1G15480_001, GSMUA_Achr11G02564_001, GSMUA_Achr9G25220_001,
GSMUA_Achr6G13570_001, GSMUA_Achr8G29540_001, GSMUA_Achr4G07470_001, GSMUA_Achr10G21140_001, GSMUA_Achr5G09210_001, GSMUA_Achr10G03260_001, GSMUA_Achr2G04160_001, GSMUA_Achr11G08330_001, GSMUA_Achr3G31870_001, GSMUA_Achr6G34560_001, GSMUA_AchrUn_randomG26710_001, GSMUA_Achr8G24700_001, GSMUA_Achr7G14320_001, GSMUA_Achr7G27040_001, GSMUA_Achr5G05900_001, GSMUA_Achr2G05190_001, GSMUA_Achr10G17560_001, GSMUA_Achr3G21890_001, GSMUA_Achr6G14500_001, GSMUA_Achr8G08070_001, GSMUA_Achr4G01980_001, GSMUA_Achr6G32650_001, GSMUA_Achr3G22260_001, GSMUA_Achr2G20040_001, GSMUA_Achr2G10490_001,
GSMUA_Achr7G03540_001, GSMUA_Achr8G32910_001, GSMUA_Achr5G02390_001, GSMUA_Achr6G14940_001, GSMUA_Achr7G02010_001, GSMUA_Achr8G27650_001, GSMUA_Achr8G14660_001, GSMUA_Achr6G03200_001, GSMUA_Achr2G03750_001, GSMUA_Achr11G02200_001, GSMUA_Achr6G34260_001, GSMUA_AchrUn_randomG09840_001, GSMUA_Achr7G23030_001, GSMUA_Achr4G23480_001, GSMUA_Achr11G26340_001, GSMUA_Achr10G18210_001, GSMUA_Achr6G04820_001, GSMUA_Achr4G10180_001, GSMUA_Achr4G05120_001, GSMUA_Achr1G17080_001, GSMUA_Achr5G21050_001, GSMUA_Achr1G27020_001, GSMUA_Achr10G13680_001, GSMUA_Achr11G20410_001, GSMUA_Achr8G25940_001,
GSMUA_Achr8G10330_001, GSMUA_Achr3G11490_001, GSMUA_Achr9G04270_001, GSMUA_AchrUn_randomG13590_001, GSMUA_Achr7G00560_001, GSMUA_Achr8G00610_001, GSMUA_Achr7G10640_001, GSMUA_Achr10G01190_001, GSMUA_Achr1G24550_001, GSMUA_Achr3G30722_001, GSMUA_Achr4G21000_001, GSMUA_Achr1G14220_001, GSMUA_Achr1G15550_001, GSMUA_Achr2G19670_001, GSMUA_Achr11G00580_001, GSMUA_Achr1G14860_001, GSMUA_Achr8G30570_001, GSMUA_Achr3G24510_001, GSMUA_Achr9G19080_001, GSMUA_Achr6G33580_001, GSMUA_Achr4G20150_001, GSMUA_Achr6G23370_001, GSMUA_Achr2G19050_001, GSMUA_Achr9G23160_001, GSMUA_Achr9G11430_001,
GSMUA_Achr4G01000_001, GSMUA_Achr8G06880_001, GSMUA_Achr2G19610_001, GSMUA_AchrUn_randomG15390_001, GSMUA_Achr7G10740_001, GSMUA_Achr5G15780_001, GSMUA_Achr2G01060_001, GSMUA_AchrUn_randomG19400_001, GSMUA_Achr10G02560_001, GSMUA_Achr2G16930_001, GSMUA_Achr4G02130_001, GSMUA_Achr6G10830_001, GSMUA_Achr7G17050_001, GSMUA_Achr11G12030_001, GSMUA_Achr3G02400_001, GSMUA_Achr8G12350_001, GSMUA_Achr1G24920_001, GSMUA_Achr5G00910_001, GSMUA_Achr11G23420_001, GSMUA_Achr4G02280_001, GSMUA_Achr5G15440_001, GSMUA_Achr2G02130_001, GSMUA_Achr3G21740_001, GSMUA_Achr1G03260_001, GSMUA_Achr4G29460_001,
GSMUA_Achr6G22550_001, GSMUA_Achr4G27090_001, GSMUA_Achr6G18100_001, GSMUA_Achr11G16930_001, GSMUA_Achr8G21030_001, GSMUA_Achr8G14810_001, GSMUA_Achr9G11440_001, GSMUA_Achr4G24430_001, GSMUA_Achr3G13390_001, GSMUA_Achr10G15820_001, GSMUA_Achr7G23470_001, GSMUA_AchrUn_randomG13210_001, GSMUA_Achr6G10690_001, GSMUA_Achr3G09020_001, GSMUA_Achr4G33370_001, GSMUA_Achr3G06480_001, GSMUA_Achr5G19810_001, GSMUA_Achr10G22990_001, GSMUA_Achr8G12660_001, GSMUA_AchrUn_randomG08630_001, GSMUA_Achr6G32670_001, GSMUA_Achr7G15840_001, GSMUA_Achr8G06680_001, GSMUA_Achr3G04930_001, GSMUA_Achr8G20390_001,
GSMUA_AchrUn_randomG21740_001, GSMUA_Achr8G26080_001, GSMUA_Achr8G15810_001, GSMUA_Achr3G07610_001, GSMUA_Achr9G10540_001, GSMUA_Achr9G24180_001, GSMUA_Achr10G22240_001, GSMUA_Achr1G15720_001, GSMUA_Achr4G09020_001, GSMUA_Achr9G07260_001, GSMUA_Achr6G03310_001, GSMUA_Achr2G02050_001, GSMUA_Achr1G16600_001, GSMUA_Achr5G02050_001, GSMUA_Achr10G20320_001, GSMUA_Achr9G26130_001, GSMUA_Achr1G00080_001, GSMUA_Achr5G23960_001, GSMUA_Achr1G04430_001, GSMUA_Achr5G03940_001, GSMUA_Achr6G02800_001, GSMUA_Achr2G18340_001, GSMUA_Achr2G00640_001, GSMUA_Achr6G23710_001, GSMUA_Achr9G06380_001,
GSMUA_Achr9G07440_001, GSMUA_Achr10G04630_001, GSMUA_Achr6G12180_001, GSMUA_Achr10G24880_001, GSMUA_Achr11G13510_001, GSMUA_Achr6G22430_001, GSMUA_AchrUn_randomG20782_001, GSMUA_Achr7G02760_001, GSMUA_Achr11G03250_001, GSMUA_Achr11G21660_001, GSMUA_Achr8G26310_001, GSMUA_AchrUn_randomG11110_001, GSMUA_Achr1G28140_001, GSMUA_Achr6G01150_001, GSMUA_Achr1G25230_001, GSMUA_Achr10G13980_001, GSMUA_Achr7G26160_001, GSMUA_Achr6G19150_001, GSMUA_AchrUn_randomG00970_001, GSMUA_Achr6G33780_001, GSMUA_Achr4G11230_001, GSMUA_Achr5G13640_001, GSMUA_Achr11G23160_001, GSMUA_Achr4G10670_001, GSMUA_Achr7G01650_001,
GSMUA_Achr8G28730_001, GSMUA_AchrUn_randomG10320_001, GSMUA_Achr10G06270_001, GSMUA_Achr1G20840_001, GSMUA_Achr6G16870_001, GSMUA_Achr3G27040_001, GSMUA_Achr9G14160_001, GSMUA_Achr10G14370_001, GSMUA_Achr5G03680_001, GSMUA_Achr3G32380_001, GSMUA_Achr3G17800_001, GSMUA_Achr9G14340_001, GSMUA_Achr6G12820_001, GSMUA_Achr11G08870_001, GSMUA_Achr7G22430_001, GSMUA_Achr10G22600_001, GSMUA_Achr10G03580_001, GSMUA_Achr11G13990_001, GSMUA_Achr9G23400_001, GSMUA_Achr7G21790_001, GSMUA_AchrUn_randomG18160_001, GSMUA_Achr1G02590_001, GSMUA_Achr9G28260_001, GSMUA_Achr1G21860_001, GSMUA_Achr7G03770_001,
GSMUA_Achr11G08430_001, GSMUA_Achr9G18360_001, GSMUA_Achr6G20270_001, GSMUA_Achr6G28820_001, GSMUA_Achr4G29370_001, GSMUA_Achr10G25850_001, GSMUA_Achr9G18190_001, GSMUA_AchrUn_randomG26200_001, GSMUA_Achr3G13960_001, GSMUA_Achr6G31130_001, GSMUA_Achr8G32800_001, GSMUA_Achr8G29320_001, GSMUA_Achr4G08860_001, GSMUA_Achr6G17500_001, GSMUA_Achr4G05640_001, GSMUA_Achr1G09500_001, GSMUA_Achr3G14440_001, GSMUA_Achr6G09820_001, GSMUA_AchrUn_randomG02250_001, GSMUA_Achr10G15270_001, GSMUA_AchrUn_randomG14960_001, GSMUA_Achr3G02742_001, GSMUA_Achr10G04250_001, GSMUA_Achr11G10240_001, GSMUA_Achr7G01310_001,
GSMUA_Achr11G07960_001, GSMUA_Achr1G20060_001, GSMUA_Achr6G06540_001, GSMUA_Achr9G19660_001, GSMUA_Achr2G05610_001, GSMUA_Achr2G00600_001, GSMUA_Achr10G18260_001, GSMUA_Achr3G04830_001, GSMUA_Achr4G09280_001, GSMUA_Achr10G27860_001, GSMUA_Achr7G13230_001, GSMUA_Achr5G14530_001, GSMUA_Achr1G21590_001, GSMUA_Achr10G13810_001, GSMUA_AchrUn_randomG08100_001, GSMUA_AchrUn_randomG20390_001, GSMUA_Achr8G24990_001, GSMUA_Achr11G16750_001, GSMUA_Achr10G01590_001, GSMUA_AchrUn_randomG03990_001, GSMUA_Achr3G05930_001, GSMUA_Achr8G10930_001, GSMUA_Achr8G23830_001, GSMUA_Achr6G17800_001, GSMUA_Achr4G11430_001,
GSMUA_Achr5G13140_001, GSMUA_Achr2G05630_001, GSMUA_Achr4G25240_001, GSMUA_Achr10G03960_001, GSMUA_Achr1G03520_001, GSMUA_Achr4G06960_001, GSMUA_Achr4G28400_001, GSMUA_Achr4G31470_001, GSMUA_Achr9G05240_001, GSMUA_Achr1G08180_001, GSMUA_Achr6G11640_001, GSMUA_Achr6G14200_001, GSMUA_Achr1G02950_001, GSMUA_Achr3G22730_001, GSMUA_Achr10G19860_001, GSMUA_Achr10G17760_001, GSMUA_Achr4G21440_001, GSMUA_Achr5G27000_001, GSMUA_Achr9G15630_001, GSMUA_Achr11G20270_001, GSMUA_Achr11G21320_001, GSMUA_Achr9G24300_001, GSMUA_Achr7G04060_001, GSMUA_Achr9G17930_001, GSMUA_Achr1G07280_001,
GSMUA_Achr5G28770_001, GSMUA_Achr8G10510_001, GSMUA_Achr2G16590_001, GSMUA_Achr10G22850_001, GSMUA_Achr4G16760_001, GSMUA_Achr8G26970_001, GSMUA_Achr5G07830_001, GSMUA_Achr10G18520_001, GSMUA_Achr5G29320_001, GSMUA_Achr9G21670_001, GSMUA_AchrUn_randomG00270_001, GSMUA_Achr8G30150_001, GSMUA_Achr2G12870_001, GSMUA_Achr1G22420_001, GSMUA_Achr7G00870_001, GSMUA_Achr4G20470_001, GSMUA_Achr7G06150_001, GSMUA_Achr3G26320_001, GSMUA_Achr3G18460_001, GSMUA_Achr1G08670_001, GSMUA_Achr4G10930_001, GSMUA_Achr7G08570_001, GSMUA_Achr10G12520_001, GSMUA_Achr10G25120_001, GSMUA_Achr6G02190_001,
GSMUA_Achr11G08580_001, GSMUA_Achr8G07580_001, GSMUA_Achr6G33310_001, GSMUA_Achr6G23390_001, GSMUA_Achr3G03470_001, GSMUA_Achr3G22540_001, GSMUA_Achr3G27610_001, GSMUA_Achr11G26490_001, GSMUA_Achr4G10160_001, GSMUA_Achr11G03330_001, GSMUA_Achr1G06942_001, GSMUA_Achr6G23270_001, GSMUA_Achr8G15120_001, GSMUA_AchrUn_randomG23280_001, GSMUA_Achr8G15080_001, GSMUA_Achr5G06230_001, GSMUA_Achr7G21620_001, GSMUA_Achr5G17720_001, GSMUA_Achr11G05050_001, GSMUA_Achr7G03740_001, GSMUA_AchrUn_randomG13040_001, GSMUA_Achr3G12660_001, GSMUA_Achr1G15520_001, GSMUA_Achr8G07710_001, GSMUA_Achr7G02880_001,
GSMUA_Achr1G10500_001, GSMUA_Achr8G16080_001, GSMUA_Achr7G03750_001, GSMUA_Achr2G00850_001, GSMUA_Achr2G01450_001, GSMUA_Achr10G20010_001, GSMUA_Achr8G04770_001, GSMUA_Achr1G17300_001, GSMUA_Achr3G09110_001, GSMUA_Achr6G29060_001, GSMUA_Achr10G22910_001, GSMUA_Achr9G17430_001, GSMUA_Achr6G18120_001, GSMUA_Achr7G18430_001, GSMUA_Achr4G15600_001, GSMUA_Achr10G19410_001, GSMUA_Achr3G04950_001, GSMUA_Achr1G08120_001, GSMUA_Achr9G12220_001, GSMUA_Achr10G18530_001, GSMUA_Achr4G10820_001, GSMUA_Achr3G28260_001, GSMUA_AchrUn_randomG25370_001, GSMUA_Achr5G17510_001, GSMUA_Achr6G01330_001,
GSMUA_Achr8G09620_001, GSMUA_Achr6G21750_001, GSMUA_Achr1G20230_001, GSMUA_Achr3G30730_001, GSMUA_Achr4G07480_001, GSMUA_Achr6G11510_001, GSMUA_Achr6G21570_001, GSMUA_Achr10G09700_001, GSMUA_Achr5G19100_001, GSMUA_Achr9G26510_001, GSMUA_Achr11G11100_001, GSMUA_Achr4G17210_001, GSMUA_Achr5G12830_001, GSMUA_Achr10G27170_001, GSMUA_Achr2G16440_001, GSMUA_Achr7G02780_001, GSMUA_Achr4G08640_001, GSMUA_Achr11G07270_001, GSMUA_Achr9G21130_001, GSMUA_Achr7G12300_001, GSMUA_Achr2G02140_001, GSMUA_Achr1G04320_001, GSMUA_Achr5G14990_001, GSMUA_Achr5G20940_001, GSMUA_Achr4G09690_001,
GSMUA_Achr6G11230_001, GSMUA_Achr10G06320_001, GSMUA_Achr4G27270_001, GSMUA_Achr8G04080_001, GSMUA_Achr4G27330_001, GSMUA_Achr5G25690_001, GSMUA_Achr6G07710_001, GSMUA_Achr11G23870_001, GSMUA_AchrUn_randomG19600_001, GSMUA_Achr9G13170_001, GSMUA_Achr7G07540_001, GSMUA_Achr6G14040_001, GSMUA_Achr10G13660_001, GSMUA_Achr1G20080_001, GSMUA_Achr10G20310_001, GSMUA_Achr10G12620_001, GSMUA_Achr5G02560_001, GSMUA_Achr5G20780_001, GSMUA_AchrUn_randomG12860_001, GSMUA_Achr6G15450_001, GSMUA_Achr6G02070_001, GSMUA_Achr8G05990_001, GSMUA_Achr11G13980_001, GSMUA_Achr8G21350_001, GSMUA_Achr10G20510_001,
GSMUA_Achr6G29890_001, GSMUA_Achr8G20770_001, GSMUA_Achr5G14010_001, GSMUA_Achr1G23680_001, GSMUA_Achr5G26110_001, GSMUA_Achr2G01600_001, GSMUA_Achr9G10870_001, GSMUA_Achr11G21940_001, GSMUA_Achr8G00250_001, GSMUA_Achr3G20590_001, GSMUA_Achr2G04180_001, GSMUA_Achr8G05450_001, GSMUA_Achr5G23060_001, GSMUA_Achr3G19360_001, GSMUA_Achr6G25600_001, GSMUA_AchrUn_randomG05400_001, GSMUA_Achr1G24410_001, GSMUA_Achr7G17680_001, GSMUA_Achr2G16310_001, GSMUA_Achr10G03170_001, GSMUA_Achr7G10340_001, GSMUA_AchrUn_randomG07860_001, GSMUA_Achr2G14700_001, GSMUA_Achr10G24790_001, GSMUA_Achr4G00940_001,
GSMUA_Achr5G07280_001, GSMUA_Achr1G06932_001, GSMUA_Achr10G25380_001, GSMUA_Achr3G31410_001, GSMUA_Achr5G13880_001, GSMUA_Achr10G23240_001, GSMUA_Achr2G06200_001, GSMUA_Achr5G20140_001, GSMUA_Achr6G00230_001, GSMUA_Achr9G09020_001, GSMUA_Achr3G18010_001, GSMUA_Achr3G10440_001, GSMUA_Achr8G27970_001, GSMUA_Achr6G10200_001, GSMUA_Achr4G13460_001, GSMUA_AchrUn_randomG21190_001, GSMUA_Achr1G12920_001, GSMUA_Achr1G00100_001, GSMUA_Achr1G23610_001, GSMUA_Achr8G22640_001, GSMUA_Achr10G00240_001, GSMUA_Achr8G20400_001, GSMUA_Achr8G09050_001, GSMUA_Achr2G07130_001, GSMUA_Achr2G01670_001,
GSMUA_Achr1G11990_001, GSMUA_Achr10G29660_001, GSMUA_Achr6G12810_001, GSMUA_Achr5G06800_001, GSMUA_Achr3G01730_001, GSMUA_AchrUn_randomG28560_001, GSMUA_Achr11G11690_001, GSMUA_Achr3G03210_001, GSMUA_Achr2G19240_001, GSMUA_Achr1G04300_001, GSMUA_Achr8G09320_001, GSMUA_Achr1G06030_001, GSMUA_Achr1G25270_001, GSMUA_Achr9G26600_001, GSMUA_AchrUn_randomG19100_001, GSMUA_Achr4G24400_001, GSMUA_Achr7G20820_001, GSMUA_Achr5G03080_001, GSMUA_Achr5G17830_001, GSMUA_Achr11G22700_001, GSMUA_Achr11G02390_001, GSMUA_Achr9G12290_001, GSMUA_Achr7G13130_001, GSMUA_Achr10G09690_001, GSMUA_Achr3G24620_001,
GSMUA_Achr4G25440_001, GSMUA_Achr3G14050_001, GSMUA_Achr3G13750_001, GSMUA_Achr5G18490_001, GSMUA_Achr9G30220_001, GSMUA_Achr6G15890_001, GSMUA_Achr7G07520_001, GSMUA_Achr6G04670_001, GSMUA_Achr7G21540_001, GSMUA_Achr8G08140_001, GSMUA_Achr11G24110_001, GSMUA_Achr4G02370_001, GSMUA_Achr9G07130_001, GSMUA_Achr3G14210_001, GSMUA_Achr10G07700_001, GSMUA_Achr3G25040_001, GSMUA_Achr2G18810_001, GSMUA_Achr8G23950_001, GSMUA_Achr3G21400_001, GSMUA_Achr2G02190_001, GSMUA_Achr1G10192_001, GSMUA_Achr1G19920_001, GSMUA_Achr3G20330_001, GSMUA_Achr3G27600_001, GSMUA_Achr11G08110_001,
GSMUA_Achr6G16130_001, GSMUA_Achr8G28940_001, GSMUA_Achr4G29680_001, GSMUA_Achr8G00160_001, GSMUA_Achr10G03080_001, GSMUA_Achr3G13070_001, GSMUA_Achr7G10320_001, GSMUA_Achr4G13180_001, GSMUA_Achr10G23370_001, GSMUA_Achr7G02620_001, GSMUA_Achr1G26370_001, GSMUA_Achr3G30810_001, GSMUA_Achr1G22260_001, GSMUA_Achr8G10500_001, GSMUA_Achr3G20000_001, GSMUA_Achr2G10990_001, GSMUA_Achr7G23800_001, GSMUA_Achr9G21760_001, GSMUA_Achr8G27270_001, GSMUA_Achr9G07510_001, GSMUA_Achr4G07940_001, GSMUA_Achr1G07790_001, GSMUA_Achr7G17280_001, GSMUA_Achr4G29190_001, GSMUA_Achr6G00270_001,
GSMUA_Achr9G01370_001, GSMUA_Achr10G03230_001, GSMUA_Achr11G24270_001, GSMUA_Achr3G16740_001, GSMUA_Achr1G09940_001, GSMUA_Achr9G09580_001, GSMUA_Achr8G29550_001, GSMUA_Achr4G21360_001, GSMUA_Achr4G16650_001, GSMUA_Achr7G09800_001, GSMUA_Achr1G05960_001, GSMUA_Achr10G30420_001, GSMUA_Achr10G26500_001, GSMUA_Achr8G03930_001, GSMUA_Achr7G13120_001, GSMUA_Achr2G07180_001, GSMUA_Achr2G14010_001, GSMUA_Achr10G12680_001, GSMUA_Achr8G06040_001, GSMUA_Achr7G15110_001, GSMUA_Achr5G01770_001, GSMUA_Achr9G03620_001, GSMUA_Achr8G29310_001, GSMUA_Achr3G12780_001, GSMUA_Achr10G11170_001,
GSMUA_Achr5G26220_001, GSMUA_Achr6G35730_001, GSMUA_Achr11G09470_001, GSMUA_Achr6G33140_001, GSMUA_Achr8G11710_001, GSMUA_Achr3G10520_001, GSMUA_Achr3G16270_001, GSMUA_Achr6G04200_001, GSMUA_AchrUn_randomG01650_001, GSMUA_Achr8G30480_001, GSMUA_Achr5G14470_001, GSMUA_Achr4G26782_001, GSMUA_Achr3G00450_001, GSMUA_Achr9G19650_001, GSMUA_Achr1G10040_001, GSMUA_Achr9G27100_001, GSMUA_Achr1G01770_001, GSMUA_Achr2G04510_001, GSMUA_Achr10G01120_001, GSMUA_Achr9G18260_001, GSMUA_Achr9G16140_001, GSMUA_Achr2G18780_001, GSMUA_Achr8G09080_001, GSMUA_Achr6G12840_001, GSMUA_Achr1G14680_001,
GSMUA_AchrUn_randomG10710_001, GSMUA_Achr10G08330_001, GSMUA_Achr5G04790_001, GSMUA_Achr2G22010_001, GSMUA_Achr4G12070_001, GSMUA_Achr11G03460_001, GSMUA_Achr3G21750_001, GSMUA_Achr3G25720_001, GSMUA_Achr10G15050_001, GSMUA_Achr4G11660_001, GSMUA_Achr11G16520_001, GSMUA_Achr10G24052_001, GSMUA_Achr1G24570_001, GSMUA_Achr4G27900_001, GSMUA_Achr9G27370_001, GSMUA_Achr9G14860_001, GSMUA_Achr3G02110_001, GSMUA_Achr4G11120_001, GSMUA_Achr9G08460_001, GSMUA_Achr4G32540_001, GSMUA_AchrUn_randomG21070_001, GSMUA_Achr7G09690_001, GSMUA_Achr8G10830_001, GSMUA_Achr4G16880_001, GSMUA_Achr4G18170_001,
GSMUA_Achr9G28340_001, GSMUA_Achr2G16920_001, GSMUA_Achr1G09610_001, GSMUA_Achr1G04220_001, GSMUA_Achr4G18070_001, GSMUA_Achr1G14800_001, GSMUA_Achr9G09620_001, GSMUA_AchrUn_randomG07250_001, GSMUA_Achr6G27800_001, GSMUA_Achr3G11620_001, GSMUA_Achr1G01410_001, GSMUA_Achr5G01970_001, GSMUA_Achr10G30180_001, GSMUA_Achr5G22430_001, GSMUA_Achr3G05490_001, GSMUA_Achr5G10680_001, GSMUA_Achr8G27560_001, GSMUA_Achr8G01130_001, GSMUA_Achr11G03280_001, GSMUA_Achr5G05540_001, GSMUA_Achr9G27330_001, GSMUA_Achr9G19130_001, GSMUA_Achr6G11840_001, GSMUA_Achr8G16850_001, GSMUA_Achr8G31080_001,
GSMUA_Achr3G25250_001, GSMUA_Achr1G17790_001, GSMUA_Achr1G24460_001, GSMUA_Achr8G34180_001, GSMUA_Achr5G00020_001, GSMUA_Achr3G19960_001, GSMUA_Achr4G20630_001, GSMUA_Achr9G05720_001, GSMUA_Achr3G25860_001, GSMUA_AchrUn_randomG09550_001, GSMUA_Achr3G23180_001, GSMUA_Achr8G34350_001, GSMUA_Achr8G12410_001, GSMUA_Achr9G21680_001, GSMUA_Achr3G00870_001, GSMUA_Achr8G26690_001, GSMUA_Achr8G19730_001, GSMUA_Achr6G08380_001, GSMUA_Achr10G27830_001, GSMUA_AchrUn_randomG04630_001, GSMUA_Achr6G27510_001, GSMUA_Achr6G33660_001, GSMUA_Achr11G17020_001, GSMUA_Achr7G24890_001, GSMUA_Achr7G06550_001,
GSMUA_Achr3G30910_001, GSMUA_Achr8G33900_001, GSMUA_Achr6G19600_001, GSMUA_Achr6G16230_001, GSMUA_Achr4G07110_001, GSMUA_Achr2G08950_001, GSMUA_Achr7G19740_001, GSMUA_Achr8G02300_001, GSMUA_AchrUn_randomG11560_001, GSMUA_Achr9G01117_001, GSMUA_Achr8G08620_001, GSMUA_AchrUn_randomG10570_001, GSMUA_Achr8G18990_001, GSMUA_Achr4G19470_001, GSMUA_Achr10G23500_001, GSMUA_Achr1G18160_001, GSMUA_Achr5G05530_001, GSMUA_Achr8G02570_001
